Organism: Camptotheca acuminata
Source: CacuminataCyc enzyme list, placed on PMN pathways by enzyme name (computationally predicted pathway/genome database)

Reactions in order:
1. CMP-3-deoxy-β-D-manno-octulosonate + lipid IVA (E. coli) => α-Kdo-(2→6)-lipid IVA (E. coli) + CMP + H+ (EC 2.4.99.12)
   enzyme: 3-deoxy-D-manno-octulosonic acid transferase, encoded by CACGENE18631
2. CMP-3-deoxy-β-D-manno-octulosonate + α-Kdo-(2→6)-lipid IVA (E. coli) => α-Kdo-(2->4)-α-Kdo-(2->6)-lipid IVA (E. coli) + CMP + H+ (EC 2.4.99.13)
   enzyme: KDO transferase, encoded by CACGENE18631

Genes (1): CACGENE18631

Pathway name: Kdo transfer to lipid IVA I

Identifier: KDOSYN-PWY
Pathway class: Kdo Transfer to Lipid IVA
Linked pathways: lipid A disaccharide (E. coli) -> lipid IVA biosynthesis; α-Kdo-(2->4)-α-Kdo-(2->6)-lipid IVA (E. coli) -> (Kdo)2-lipid A biosynthesis (E. coli); CMP-3-deoxy-β-D-manno-octulosonate -> CMP-3-deoxy-D-manno-octulosonate biosynthesis; lipid IVA (E. coli) -> lipid IVA biosynthesis
Evidence in the reference record: experimental
